Hydrogen sulfide biosynthesis in Lichtheimia corymbifera JMRC:FSU:9682

Class: Sulfur metabolism. Proteins placed by automatic annotation (unreviewed entries).

Sub-pathway: sulfite from sulfate
Step 1 of 3: sulfate adenylyltransferase (EC 2.7.7.4); adenylyl-sulfate kinase (EC 2.7.1.25). Genes: MET3 (LCOR_05412.1, A0A068RVV2)
  sulfate + ATP + H(+) = adenosine 5'-phosphosulfate + diphosphate [RHEA:18133]
  adenosine 5'-phosphosulfate + ATP = 3'-phosphoadenylyl sulfate + ADP + H(+) [RHEA:24152]
Step 2 of 3: adenylyl-sulfate kinase (EC 2.7.1.25). Genes: LCOR_09355.1 (A0A068SB46)
  adenosine 5'-phosphosulfate + ATP = 3'-phosphoadenylyl sulfate + ADP + H(+) [RHEA:24152]
